Hopanoid biosynthesis in Paraburkholderia sprentiae WSM5005

Class: Secondary metabolite biosynthesis. Proteins placed by automatic annotation (unreviewed entries).

Other members. Genes: shc (BJG93_21555, A0A1I9YNW9)
